Organism: Mus musculus (translated from human by orthology)
Evidence: text mining, prediction, high-throughput screens or automatic expansion of pathway diagrams; not curated as such by hand

Text-mined or predicted regulation:
Transcription factors without a cited paper, each regulates transcription of [this gene product]: Cebpa, Ctcf, Egr1, Foxa1, Gata2, Hif1a, Mitf, Tal1, Tfap2c [PAZAR, DoRothEA confidence D]; Mbd1 [ReMap, DoRothEA confidence D]

Target: Hacd1
Identifier: B9EHK9